# Th17 cell differentiation - Ursus americanus (American black bear)
KEGG pathway uar04659
Organism: Ursus americanus (American black bear) (Eukaryotes > Animals > Mammals > Carnivora)
Genes are placed on KEGG's reference pathway by orthology. The organism may not use every step.
Class: Organismal Systems > Immune system

## Interactions and regulation (reference wiring, genes placed by orthology)
- Key: -> activation, -| inhibition, => induced expression, =| repressed expression, --- binding, -+- dissociation, ..> indirect effect, -/- lost interaction, ... state change.
- IL1B -> IL1R1/IL1RAP
- IL1R1/IL1RAP -> MAPK13 group (MAPK13, MAPK14, MAPK12, MAPK11); MTOR (indirect effect)
- MTOR => IRF4/123798630 [IRF4]; RORC; RORA (indirect effect)
- MAPK13 group => IRF4/123798630 [IRF4]; RORC; RORA (indirect effect)
- TGFB1 -> TGFBR1/TGFBR2
- TGFBR1/TGFBR2 -> SMAD2/SMAD3/SMAD4
- SMAD2/SMAD3/SMAD4 => RORC; RORA; IL23R/IL12RB1
- IL21 -> the complex of JAK1/JAK3 + IL21R
- IL6 -> the complex of JAK1/JAK2 + IL6R/IL6ST
- IL23A -> the complex of JAK2 + TYK2 + IL23R/IL12RB1
- IL21R -> STAT3
- STAT3 => RORC; RORA; HIF1A; IL23R/IL12RB1; IL17A; IL17F; IL21; IL22
- IL6R/IL6ST -> STAT3
- IL23R/IL12RB1 -> STAT3
- CD4 --- LCK
- LCK -> ZAP70
- ZAP70 -> LAT
- LAT -> PLCG1
- LAT -> MAPK3/MAPK1; MAPK13 group; MAPK10/MAPK9/MAPK8 (indirect effect)
- PLCG1 -> D-myo-Inositol 1,4,5-trisphosphate; Diacylglycerol
- Diacylglycerol -> PRKCQ
- MAPK13 group -> JUN (phosphorylation)
- MAPK3/MAPK1 -> FOS (phosphorylation)
- MAPK10/MAPK9/MAPK8 -> JUN (phosphorylation)
- Calcium cation -> PPP3CC group (PPP3CC, PPP3CB, PPP3CA, PPP3R2, PPP3R1)
- PPP3CC group -> NFATC2/NFATC1/NFATC3 (dephosphorylation)
- NFATC2/NFATC1/NFATC3 => IL17A; IL17F; IL21; IL22
- the complex of HSP90AA1/HSP90AB1 + AHR -> IL17A; IL17F; IL21; IL22 (indirect effect)
- the complex of RORC + RORA => IL17A; IL17F; IL21; IL22
- the complex of CD3E + CD3G + CD3D + CD247 --- ZAP70
- CHUK/IKBKB/IKBKG phosphorylates NFKBIB/NFKBIA/NFKBIE
- IL4 -> the complex of JAK1/JAK3 + IL4R
- IL4R -> STAT6
- STAT6 => GATA3
- GATA3 =| RORC
- IL27/EBI3 -> the complex of IL27RA + JAK1/JAK2 + TYK2
- IFNG -> the complex of JAK1/JAK2 + IFNGR1/IFNGR2
- IL27RA -> STAT1
- STAT1 => TBX21
- IFNGR1/IFNGR2 -> STAT1
- TBX21 -| RUNX1
- RUNX1 => RORC
- SMAD2/SMAD3/SMAD4 => FOXP3
- IL2 -> the complex of JAK1/JAK3 + IL2RA/IL2RB
- Retinoate -> the complex of RARA + RXRA/RXRB/RXRG (indirect effect)
- the complex of RARA + RXRA/RXRB/RXRG => FOXP3
- IL2RA/IL2RB -> STAT5A/STAT5B
- STAT5A/STAT5B => FOXP3
- FOXP3 --- RUNX1
- FOXP3 -| RORC
- RORC => IL17A; IL17F; IL21; IL22

## Genes
- PLCG1 (123796994): 1-phosphatidylinositol 4,5-bisphosphate phosphodiesterase gamma-1 isoform X1 [K01116; EC 3.1.4.11]
- NFKB1 (123788912): nuclear factor NF-kappa-B p105 subunit isoform X1 [K02580]
- NFKBIB (123784386): NF-kappa-B inhibitor beta isoform X1 [K02581]
- HSP90AA1 (123778170): heat shock protein HSP 90-alpha [K04079]
- HSP90AB1 (123795038): heat shock protein HSP 90-beta [K04079]
- PPP3CC (123777460): serine/threonine-protein phosphatase 2B catalytic subunit gamma isoform isoform X1 [K04348; EC 3.1.3.16]
- PPP3CB (123782828): serine/threonine-protein phosphatase 2B catalytic subunit beta isoform isoform X1 [K04348; EC 3.1.3.16]
- PPP3CA (123788880): serine/threonine-protein phosphatase 2B catalytic subunit alpha isoform isoform X1 [K04348; EC 3.1.3.16]
- MAPK3 (123784602): mitogen-activated protein kinase 3 [K04371; EC 2.7.11.24]
- MAPK1 (123795639): mitogen-activated protein kinase 1 [K04371; EC 2.7.11.24]
- FOS (123798968): proto-oncogene c-Fos [K04379]
- IL1R1 (123775960): interleukin-1 receptor type 1 isoform X1 [K04386]
- TGFBR2 (123777686): TGF-beta receptor type-2 [K04388; EC 2.7.11.30]
- MAPK10 (123788054): mitogen-activated protein kinase 10 isoform X1 [K04440; EC 2.7.11.24]
- MAPK9 (123790496): mitogen-activated protein kinase 9 isoform X1 [K04440; EC 2.7.11.24]
- MAPK8 (123800287): mitogen-activated protein kinase 8 isoform X1 [K04440; EC 2.7.11.24]
- MAPK13 (123776209): mitogen-activated protein kinase 13 [K04441; EC 2.7.11.24]
- MAPK14 (123776212): mitogen-activated protein kinase 14 isoform X1 [K04441; EC 2.7.11.24]
- MAPK12 (123803776): mitogen-activated protein kinase 12 [K04441; EC 2.7.11.24]
- MAPK11 (123803793): mitogen-activated protein kinase 11 [K04441; EC 2.7.11.24]
- NFATC1 (123787495): nuclear factor of activated T-cells, cytoplasmic 1 isoform X1 [K04446]
- JAK2 (123776417): tyrosine-protein kinase JAK2 isoform X1 [K04447; EC 2.7.10.2]
- JUN (123795376): transcription factor AP-1 [K04448]
- CHUK (123795860): LOW QUALITY PROTEIN: inhibitor of nuclear factor kappa-B kinase subunit alpha [K04467; EC 2.7.11.10]
- SMAD2 (123787367): mothers against decapentaplegic homolog 2 isoform X1 [K04500]
- SMAD4 (123787394): mothers against decapentaplegic homolog 4 isoform X1 [K04501]
- IL1B (123799741): interleukin-1 beta [K04519]
- TGFBR1 (123781069): TGF-beta receptor type-1 isoform X1 [K04674; EC 2.7.11.30]
- IFNG (123787294): interferon gamma [K04687]
- STAT3 (123781851): signal transducer and activator of transcription 3 isoform X1 [K04692]
- IL1RAP (123801281): interleukin 1 receptor accessory protein [K04723]
- NFKBIA (123793902): NF-kappa-B inhibitor alpha [K04734]
- RELA (123778302): transcription factor p65 [K04735]
- IL6R (123783236): interleukin-6 receptor subunit alpha isoform X1 [K05055]
- IL6ST (123790182): interleukin-6 receptor subunit beta [K05060]
- IL12RB1 (123779817): LOW QUALITY PROTEIN: interleukin-12 receptor subunit beta-1 [K05063]
- IL23R (123794983): interleukin-23 receptor [K05065]
- IL2RA (123802327): interleukin-2 receptor subunit alpha [K05068]
- IL2RB (123780861): LOW QUALITY PROTEIN: interleukin-2 receptor subunit beta [K05069]
- IL4R (123778065): interleukin-4 receptor subunit alpha isoform X1 [K05071]
- IL21R (123778070): interleukin-21 receptor [K05075]
- IFNGR1 (123803346): interferon gamma receptor 1 [K05132]
- IFNGR2 (123784207): interferon gamma receptor 2 isoform X1 [K05133]
- IL6 (123788681): interleukin-6 [K05405]
- IL23A (123787248): interleukin-23 subunit alpha [K05426]
- IL2 (123793114): interleukin-2 [K05429]
- IL4 (123790366): interleukin-4 [K05430]
- IL21 (123793113): interleukin-21 [K05434]
- IL22 (123787291): interleukin-22 [K05445]
- IL17A (123797053): interleukin 17A [K05489]
- IL17F (123797378): interleukin 17F [K05494]
- LCK (123782388): tyrosine-protein kinase Lck isoform X1 [K05856; EC 2.7.10.2]
- NFKBIE (123795053): NF-kappa-B inhibitor epsilon [K05872]
- PPP3R2 (123781022): calcineurin subunit B type 2 [K06268]
- PPP3R1 (123786008): calcineurin subunit B type 1 isoform X1 [K06268]
- CD3D (123792618): T-cell surface glycoprotein CD3 delta chain isoform X1 [K06450]
- CD3E (123792617): T-cell surface glycoprotein CD3 epsilon chain [K06451]
- CD3G (123792619): T-cell surface glycoprotein CD3 gamma chain [K06452]
- CD247 (123792626): T-cell surface glycoprotein CD3 zeta chain isoform X1 [K06453]
- CD4 (123781683): T-cell surface glycoprotein CD4 isoform X1 [K06454]
- 123790938: HLA class II histocompatibility antigen, DO alpha chain [K06752]
- 123790941: HLA class II histocompatibility antigen, DM alpha chain isoform X1 [K06752]
- 123790942: HLA class II histocompatibility antigen, DM beta chain isoform X1 [K06752]
- 123790948: HLA class II histocompatibility antigen, DO beta chain isoform X1 [K06752]
- 123790949: DLA class II histocompatibility antigen, DR-1 beta chain-like [K06752]
- 123790950: boLa class II histocompatibility antigen, DQB*0101 beta chain [K06752]
- 123790951: SLA class II histocompatibility antigen, DQ haplotype D alpha chain-like [K06752]
- 123790953: DLA class II histocompatibility antigen, DR-1 beta chain [K06752]
- 123790954: HLA class II histocompatibility antigen, DR alpha chain [K06752]
- 123791051: LOW QUALITY PROTEIN: HLA class II histocompatibility antigen, DP alpha 1 chain [K06752]
- 123794091: HLA class II histocompatibility antigen, DQ beta 1 chain-like [K06752]
- 123794092: SLA class II histocompatibility antigen, DQ haplotype D alpha chain-like [K06752]
- MTOR (123779112): LOW QUALITY PROTEIN: serine/threonine-protein kinase mTOR [K07203; EC 2.7.11.1]
- IKBKB (123780295): inhibitor of nuclear factor kappa-B kinase subunit beta isoform X1 [K07209; EC 2.7.11.10]
- IKBKG (123791737): NF-kappa-B essential modulator-like [K07210]
- ZAP70 (123776049): tyrosine-protein kinase ZAP-70 [K07360; EC 2.7.10.2]
- LAT (123784581): linker for activation of T-cells family member 1 isoform X1 [K07362]
- HIF1A (123800588): hypoxia-inducible factor 1-alpha isoform X1 [K08268]
- RUNX1 (123784224): runt-related transcription factor 1 isoform X1 [K08367]
- RXRA (123775752): retinoic acid receptor RXR-alpha isoform X1 [K08524]
- RXRB (123790933): retinoic acid receptor RXR-beta isoform X1 [K08525]
- RXRG (123800144): retinoic acid receptor RXR-gamma isoform X1 [K08526]
- RARA (123781944): retinoic acid receptor alpha isoform X1 [K08527]
- RORA (123802516): RAR-related orphan receptor alpha [K08532]
- RORC (123787700): RAR-related orphan receptor gamma [K08534]
- AHR (123789203): aryl hydrocarbon receptor [K09093]
- IRF4 (123794301): interferon regulatory factor 4 [K09445]
- 123798630: interferon regulatory factor 4 [K09445]
- FOXP3 (123797190): forkhead box P3 [K10163]
- TBX21 (123802843): T-box protein 21 [K10166]
- JAK1 (123795350): tyrosine-protein kinase JAK1 [K11217; EC 2.7.10.2]
- JAK3 (123779986): tyrosine-protein kinase JAK3 isoform X1 [K11218; EC 2.7.10.2]
- TYK2 (123777576): non-receptor tyrosine-protein kinase TYK2 isoform X1 [K11219; EC 2.7.10.2]
- STAT1 (123798145): signal transducer and activator of transcription 1-alpha/beta isoform X1 [K11220]
- STAT5A (123781848): signal transducer and activator of transcription 5A [K11223]
- STAT5B (123781849): signal transducer and activator of transcription 5B isoform X1 [K11224]
- STAT6 (123787227): signal transducer and activator of transcription 6 isoform X1 [K11225]
- TGFB1 (123781846): transforming growth factor beta-1 proprotein isoform X1 [K13375]
- NFATC2 (123799385): nuclear factor of activated T-cells, cytoplasmic 2 isoform X1 [K17332]
- NFATC3 (123803502): nuclear factor of activated T-cells, cytoplasmic 3 isoform X1 [K17333]
- GATA3 (123802306): GATA-binding protein 3 [K17895]
- PRKCQ (123802334): protein kinase C theta type isoform X1 [K18052; EC 2.7.11.13]
- IL27RA (123801741): interleukin-27 receptor subunit alpha [K19598]
- IL27 (123784593): interleukin-27 subunit alpha [K22629]
- SMAD3 (123800821): mothers against decapentaplegic homolog 3 [K23605]
- EBI3 (123796786): interleukin 27 subunit beta [K24476]
